9823 (GEMsforTrophicLevels): Pentose phosphate pathway
Organism: Sus scrofa
31 reactions and 27 genes.

- ribose-5-phosphate <-> ribulose-5-phosphate in the endoplasmic reticulum. HMR_4351 (EC 5.3.1.6), encoded by RPIA. PMID 14690456, 14988808, 15234337, 2843500.
- ribose-1-phosphate <-> ribose-5-phosphate in the cytosol. HMR_4354 (EC 5.4.2.2, 5.4.2.7), encoded by ENSSSCG00000003812 or PGM2. PMID 14953458, 3023765, 5769188, 8050998.
- ATP + ribose-5-phosphate -> AMP + H+ + PRPP in the cytosol. HMR_4052 (EC 2.7.6.1), encoded by PRPS1 or ENSSSCG00000015366. PMID 11101685, 7572345.
- ADP + H+ + ribose-5-phosphate <-> ATP + ribose in the cytosol. HMR_4350 (EC 2.7.1.15), encoded by BABAM2 or RBKS. PMID 13295274, 17618002.
- H+ + NADH + ribose <-> NAD+ + ribitol in the cytosol. HMR_4841 (EC 1.2.1.5), encoded by ALDH1A3 or ALDH3A1 or ALDH3B2. PMID 15234337.
- ribose-5-phosphate <-> ribulose-5-phosphate in the cytosol. HMR_4352 (EC 5.3.1.6), encoded by RPIA. PMID 14690456, 14988808, 15234337, 2843500.
- D-xylulose-5-phosphate <-> ribulose-5-phosphate in the cytosol. HMR_4477 (EC 5.1.3.1), encoded by ENSSSCG00000000777. PMID 15234337, 234468, 2843500.
- 2 ribulose-5-phosphate <-> 2 D-xylulose-5-phosphate in the cytosol. Ribulose 5-Phosphate 3-Epimerase (EC 5.1.3.1), encoded by ENSSSCG00000000777. PMID 4382012, 13575411.
- D-xylulose-5-phosphate + erythrose-4-phosphate <-> fructose-6-phosphate + GAP in the cytosol. HMR_4404 (EC 2.2.1.1), encoded by TKT or TKTL2 or TKTL1. PMID 234468, 2495942, 2843500, 3089282, 5141430, 7115375, 7154948, 9924800.
- GAP + sedoheptulose-7-phosphate <-> erythrose-4-phosphate + fructose-6-phosphate in the cytosol. HMR_4565 (EC 2.2.1.2), encoded by TALDO1. PMID 8549825.
- 2-deoxy-D-ribose-5-phosphate <-> acetaldehyde + GAP in the cytosol. HMR_4398 (EC 4.1.2.4), encoded by DERA. PMID 4989681, 9226884.
- D-xylulose-5-phosphate + ribose-5-phosphate <-> GAP + sedoheptulose-7-phosphate in the cytosol. HMR_4501 (EC 2.2.1.1), encoded by TKT or TKTL2 or TKTL1. PMID 13385248, 2495942.
- ADP + H+ + sedoheptulose-1,7-bisphosphate <-> ATP + sedoheptulose-7-phosphate in the cytosol. HMR_4567 (EC 2.7.1.11), encoded by PFKP or PFKM or PFKL. PMID 4084320, 4272358.
- H+ + sedoheptulose-1,7-bisphosphate + UDP <-> sedoheptulose-7-phosphate + UTP in the cytosol. HMR_4568 (EC 2.7.1.11), encoded by PFKP or PFKM or PFKL. PMID 11945275.
- ATP + sedoheptulose <-> ADP + H+ + sedoheptulose-7-phosphate in the cytosol. HMR_9799 (EC 2.7.1.14), encoded by SHPK.
- ATP + sedoheptulose <-> ADP + H+ + sedoheptulose-1-phosphate in the cytosol. HMR_9800 (EC 2.7.1.3), encoded by KHK.
- 2-deoxy-D-ribose-1-phosphate <-> 2-deoxy-D-ribose-5-phosphate in the cytosol. HMR_4710 (EC 5.4.2.7), encoded by PGM2. PMID 3023765.
- ATP + deoxyribose -> 2-deoxy-D-ribose-5-phosphate + ADP + H+ in the cytosol. HMR_8074 (EC 2.7.1.15), encoded by BABAM2 or RBKS.
- NAD+ + D-Arabitol <-> H+ + L-xylulose + NADH in the cytosol. L-Arabinitol 4-Dehydrogenase (EC 3.1.1.4), no gene assigned. PMID 16435225.
- H2O + Glycyl-Phenylalanine <-> glycine + phenylalanine in the cytosol. Hydrolysis of Glycylphenylalanine (EC 3.4.11.2, 3.4.13), no gene assigned.
- glucose-6-phosphate + NADP+ -> glucono-1,5-lactone-6-phosphate + H+ + NADPH in the endoplasmic reticulum. HMR_4304 (EC 1.1.1.49), encoded by G6PD. PMID 15774558, 16756494, 2753047, 4169027.
- glucono-1,5-lactone-6-phosphate + H2O -> 6-phospho-D-gluconate + H+ in the endoplasmic reticulum. HMR_4623 (EC 3.1.1.31), encoded by PGLS or H6PD. PMID 3858849, 3932573, 6852020, 971315.
- 6-phospho-D-gluconate + NADP+ -> CO2 + NADPH + ribulose-5-phosphate in the endoplasmic reticulum. HMR_4473 (EC 1.1.1.44), encoded by PGD. PMID 12398160, 1504088, 15558954, 16756494, 2753047, 3943305, 6212636, 7194116, 7225115, 7623792.
- glucono-1,5-lactone-6-phosphate + H+ + NADH <-> glucose-6-phosphate + NAD+ in the endoplasmic reticulum. HMR_8653 (EC 3.1.1.31), encoded by PGLS or H6PD.
- glucono-1,5-lactone-6-phosphate + H+ + NADPH <-> glucose-6-phosphate + NADP+ in the cytosol. HMR_4306 (EC 1.1.1.49), encoded by G6PD. PMID 15774558, 16756494, 2753047, 4169027.
- 3 glucose-6-phosphate + 3 NADP+ -> 3 glucono-1,5-lactone-6-phosphate + 3 H+ + 3 NADPH in the cytosol. Glucose 6-Phosphate Dehydrogenase, encoded by G6PD. PMID 4382012, 13575411.
- glucono-1,5-lactone-6-phosphate + H2O -> 6-phospho-D-gluconate + H+ in the cytosol. HMR_4625 (EC 3.1.1.31), encoded by PGLS or H6PD. PMID 3858849, 3932573, 6852020, 971315.
- 6-phospho-D-gluconate + NADP+ -> CO2 + NADPH + ribulose-5-phosphate in the cytosol. HMR_4474 (EC 1.1.1.44), encoded by PGD. PMID 12398160, 1504088, 15558954, 16756494, 2753047, 3943305, 6212636, 7194116, 7225115, 7623792.
- 6-phospho-D-gluconate + ADP + H+ <-> ATP + D-gluconic acid in the cytosol. HMR_4476 (EC 2.3.1.57), encoded by SAT1 or SAT2. PMID 10978316.
- 3 6-phospho-D-gluconate + 3 NADP+ -> 3 CO2 + 3 NADPH + 3 ribulose-5-phosphate in the cytosol. Phosphogluconate Dehydrogenase (EC 1.1.1.44), encoded by PGD. PMID 4382012, 13575411.
- 3 glucono-1,5-lactone-6-phosphate + 3 H2O -> 3 6-phospho-D-gluconate + 3 H+ in the cytosol. 6-Phosphogluconolactonase (EC 3.1.1.31), encoded by PGLS. PMID 4382012, 13575411.

Genes: PRPS1, ENSSSCG00000015366, G6PD, BABAM2, RBKS, RPIA, ENSSSCG00000003812, PGM2, DERA, TKT, TKTL2, TKTL1, PGD, SAT1, SAT2, ENSSSCG00000000777, TALDO1, PFKP, PFKM, PFKL, SHPK, KHK, PGLS, H6PD, ALDH1A3, ALDH3A1, ALDH3B2